(R)-pantothenate biosynthesis in Marinomonas polaris DSM 16579

Class: Cofactor biosynthesis. Proteins placed by automatic annotation (unreviewed entries).

Sub-pathway: (R)-pantoate from 3-methyl-2-oxobutanoate
Step 1 of 2: 3-methyl-2-oxobutanoate hydroxymethyltransferase (EC 2.1.2.11). Genes: panB (SAMN02745753_04520, A0A1M5MSP6)
  (6R)-5,10-methylene-5,6,7,8-tetrahydrofolate + 3-methyl-2-oxobutanoate + H2O = 2-dehydropantoate + (6S)-5,6,7,8-tetrahydrofolate [RHEA:11824]
Step 2 of 2: 2-dehydropantoate 2-reductase (EC 1.1.1.169). Genes: SAMN02745753_00681 (A0A1M4VKN8), SAMN02745753_01628 (A0A1M5A7Z8), SAMN02745753_03950 (A0A1M5JZR9)
  (R)-pantoate + NADP(+) = 2-dehydropantoate + NADPH + H(+) [RHEA:16233]

Sub-pathway: beta-alanine from L-aspartate
Step 1 of 1: aspartate 1-decarboxylase (EC 4.1.1.11). Genes: panD (SAMN02745753_02074, A0A1M5C429)
  L-aspartate + H(+) = beta-alanine + CO2 [RHEA:19497]

Sub-pathway: (R)-pantothenate from (R)-pantoate and beta-alanine
Step 1 of 1: pantoate--beta-alanine ligase (AMP-forming) (EC 6.3.2.1). Genes: panC (SAMN02745753_04521, A0A1M5MTC2)
  (R)-pantoate + beta-alanine + ATP = (R)-pantothenate + AMP + diphosphate + H(+) [RHEA:10912]
